One subsystem of 2599927.4 (emmamglass/ProbioticsAndWomensHealth), a genome-scale metabolic model of Francisella salimarina: 10 reactions and 8 genes.
The model file names no subsystems; reactions are grouped by the subsystem or pathway that their identifiers have in BiGG, VMH, KEGG or MetaCyc, so a group may be only a fragment of its pathway.
Gene identifiers with a prefix, such as fph:Fphi_0087, appear to be sequence matches in KEGG and can belong to other species.

1. Hydroxymethylpyrimidine Kinase (Phosphorylating), EC 2.7.1.49
   Toxopyrimidine + ATP <=> ADP + H+ + 4-Amino-5-phosphomethyl-2-methylpyrimidine  (cytosol)
   Genes: fph:Fphi_0087

2. Hydroxymethylpyrimidine Phosphokinase, EC 2.7.4.7
   4-Amino-5-phosphomethyl-2-methylpyrimidine + ATP <=> 4-Amino-2-methyl-5-diphosphomethylpyrimidine + ADP  (cytosol)
   Genes: fph:Fphi_0087

3. Tmp-Ppase, EC 2.5.1.3
   4-Methyl-5--2-phosphoethyl-thiazole + H+ + 4-Amino-2-methyl-5-diphosphomethylpyrimidine <=> PPi + Thiamine phosphate  (cytosol)
   Genes: fph:Fphi_0087

4. ATP:thiamin-phosphate phosphotransferase, EC 2.7.4.16
   Thiamine phosphate + ATP => TPP + ADP  (cytosol)
   Genes: fek:C1H87_14320

5. Thiamine Pyrophosphokinase, EC 2.7.6.2
   Thiamin + ATP <=> AMP + TPP + H+  (cytosol)
   Genes: frt:F7308_1656

6. Thiamin Diphosphate Phosphohydrolase, EC 3.6.1.15
   H2O + TPP <=> Phosphate + H+ + Thiamine phosphate  (cytosol)
   Genes: fmi:F0R74_01255 or psuu:Psuf_007680

7. Rxnqt-4191.D, EC 3.1.3.-, 3.1.3.100, 3.1.3.2
   H2O + Thiamine phosphate => Phosphate + H+ + Thiamin  (cytosol)
   Genes: fmi:F0R74_01255 or psuu:Psuf_007680

8. glycine oxidase, EC 1.4.3.19
   Glycine => Iminoglycine + 2 H+  (cytosol)
   Genes: fph:Fphi_0089

9. Hydroxyethylthiazole Kinase, EC 2.7.1.50
   4-Methyl-5--2-hydroxyethyl-thiazole + ATP <=> ADP + H+ + 4-Methyl-5--2-phosphoethyl-thiazole  (cytosol)
   Genes: beo:BEH_07000

10. 1-Deoxy-D-Xylulose-5-Phosphate Synthase, EC 2.2.1.7
   Pyruvate + H+ + Glyceraldehyde3-phosphate => CO2 + 1-deoxy-D-xylulose5-phosphate  (cytosol)
   Genes: fmi:F0R74_03070

Genes: fek:C1H87_14320, fph:Fphi_0087, frt:F7308_1656, fph:Fphi_0089, beo:BEH_07000, fmi:F0R74_01255, psuu:Psuf_007680, fmi:F0R74_03070

Subsystem: Thiamine metabolism